Tetrahydrofolate interconversion in Lentilactobacillus otakiensis DSM 19908 = JCM 15040

Class: One-carbon metabolism. Proteins placed by automatic annotation (unreviewed entries).

Member: glycine hydroxymethyltransferase (EC 2.1.2.1). Genes: glyA (LOT_0570, S4NFL8)
  (6R)-5,10-methylene-5,6,7,8-tetrahydrofolate + glycine + H2O = (6S)-5,6,7,8-tetrahydrofolate + L-serine [RHEA:15481]
Member: methylenetetrahydrofolate reductase (NADH) (EC 1.5.1.54); methylenetetrahydrofolate reductase [NAD(P)H] (EC 1.5.1.20). Genes: LOT_0723 (S4PP07)
  (6S)-5-methyl-5,6,7,8-tetrahydrofolate + NAD(+) = (6R)-5,10-methylene-5,6,7,8-tetrahydrofolate + NADH + H(+) [RHEA:19821]
Member: formate--tetrahydrofolate ligase (EC 6.3.4.3). Genes: fhs (LOT_0341, S4NP22)
  (6S)-5,6,7,8-tetrahydrofolate + formate + ATP = (6R)-10-formyltetrahydrofolate + ADP + phosphate [RHEA:20221]
Member: methylenetetrahydrofolate dehydrogenase (NADP(+)) (EC 1.5.1.5); methenyltetrahydrofolate cyclohydrolase (EC 3.5.4.9). Genes: folD (LOT_0275, S4NEV3)
  (6R)-5,10-methylene-5,6,7,8-tetrahydrofolate + NADP(+) = (6R)-5,10-methenyltetrahydrofolate + NADPH [RHEA:22812]
  (6R)-5,10-methenyltetrahydrofolate + H2O = (6R)-10-formyltetrahydrofolate + H(+) [RHEA:23700]
